UMP biosynthesis via de novo pathway in Glycomyces harbinensis

Class: Pyrimidine metabolism. Proteins placed by automatic annotation (unreviewed entries).

Sub-pathway: (S)-dihydroorotate from bicarbonate
Step 1 of 3: carbamoyl-phosphate synthase (glutamine-hydrolyzing) (EC 6.3.5.5); glutaminase (EC 3.5.1.2). Genes: carA (SAMN05216270_106128, A0A1G6WNA0)
  hydrogencarbonate + L-glutamine + 2 ATP + H2O = carbamoyl phosphate + L-glutamate + 2 ADP + phosphate + 2 H(+) [RHEA:18633]
  L-glutamine + H2O = L-glutamate + NH4(+) [RHEA:15889]
Step 1 of 3: carbamoyl-phosphate synthase (glutamine-hydrolyzing) (EC 6.3.5.5); carbamoyl-phosphate synthase (ammonia) (EC 6.3.4.16). Genes: carB (SAMN05216270_106129, A0A1G6WMW0)
  hydrogencarbonate + L-glutamine + 2 ATP + H2O = carbamoyl phosphate + L-glutamate + 2 ADP + phosphate + 2 H(+) [RHEA:18633]
  hydrogencarbonate + NH4(+) + 2 ATP = carbamoyl phosphate + 2 ADP + phosphate + 2 H(+) [RHEA:18029]
Step 2 of 3: aspartate carbamoyltransferase (EC 2.1.3.2). Genes: pyrB (SAMN05216270_106126, A0A1G6WQ97)
  carbamoyl phosphate + L-aspartate = N-carbamoyl-L-aspartate + phosphate + H(+) [RHEA:20013]
Step 3 of 3: dihydroorotase (EC 3.5.2.3). Genes: pyrC (SAMN05216270_106127, A0A1G6WQB5)
  (S)-dihydroorotate + H2O = N-carbamoyl-L-aspartate + H(+) [RHEA:24296]

Sub-pathway: orotate from (S)-dihydroorotate (quinone route)
Step 1 of 1: dihydroorotate dehydrogenase (quinone) (EC 1.3.5.2). Genes: pyrD (SAMN05216270_106130, A0A1G6WND3)
  (S)-dihydroorotate + a quinone = orotate + a quinol [RHEA:30187]

Sub-pathway: UMP from orotate
Step 1 of 2: orotate phosphoribosyltransferase (EC 2.4.2.10). Genes: pyrE (SAMN05216270_102293, A0A1G6SUL7)
  orotidine 5'-phosphate + diphosphate = orotate + 5-phospho-alpha-D-ribose 1-diphosphate [RHEA:10380]
Step 2 of 2: orotidine-5'-phosphate decarboxylase (EC 4.1.1.23). Genes: SAMN05216270_106131 (A0A1G6WN86)
  orotidine 5'-phosphate + H(+) = UMP + CO2 [RHEA:11596]
